# Phosphotransferase system (PTS) - Pseudorhizobium banfieldiae
KEGG pathway rht02060
Organism: Pseudorhizobium banfieldiae (Prokaryotes > Bacteria > Alphaproteobacteria > Pseudorhizobium)
The steps and any description are KEGG's general ones. This genome's genes are matched to them by orthology.
Class: Environmental Information Processing > Membrane transport

The phosphoenolpyruvate (PEP)-dependent phosphotransferase system (PTS) is a major mechanism used by bacteria for uptake of carbohydrates, particularly hexoses, hexitols, and disaccharides, where the source of energy is from PEP. The PTS consists of two general components, enzyme I (EI) and histidine phosphocarrier protein (HPr), and of membrane-bound sugar specific permeases (enzymes II). Each enzyme II (EII) complex consists of one or two hydrophobic integral membrane domains (domains C and D) and two hydrophilic domains (domains A and B). EII complexes may exist as distinct proteins or as a single multidomain protein. The PTS catalyzes the uptake of carbohydrates and their conversion into their respective phosphoesters during transport. There are four successive phosphoryl transfers in the PTS. Initial autophosphorylation of EI, using PEP as a substrate, is followed by transfer of the phosphoryl group from EI to HPr. EIIA catalyzes the self-phosphoryl transfer from HPr after which the phosphoryl group is transferred to histidine or cysteine residues of EIIB. The sugar is transported through the membrane-bound EIIC and is phosphorylated by the appropriate sugar-specific EIIB.

## Interactions and regulation (reference wiring, genes placed by orthology)
Key: -> activation, -| inhibition, => induced expression, =| repressed expression, --- binding, -+- dissociation, ..> indirect effect, -/- lost interaction, ... state change.
ptsH -> NT26_3861 [manXa] (phosphorylation)
NT26_3861 [manXa] is linked to D-Mannose 6-phosphate (relation type not given)
D-Mannose is linked to NT26_3861 [manXa] (relation type not given)
Nitrogen is linked to ptsN (relation type not given)

## Genes
ptsH (NT26_3860): Phosphocarrier protein HPr [K02784]
NT26_3861: PTS system permease (IIAMan), nitrogen regulatory IIA protein (fragment) [K02793; EC 2.7.1.191]
ptsP (NT26_3382): Phosphoenolpyruvate-protein phosphotransferase [K08484; EC 2.7.3.9]
ptsN (NT26_0008): Nitrogen regulatory protein (Enzyme IIA-NTR) [Includes: Phosphotransferase enzyme IIA component (PTS system EIIA component)] [K02806; EC 2.7.1.-]
